Organism: Sporolactobacillus terrae DRG1, genome GCF_004014985.1 (Bacilli); 6 of 6 orthologous groups of one pathway present.

- GdhA, Glutamate dehydrogenase (COG0334; EC 1.4.1.2;EC 1.4.1.4): C0679_RS08150 (WP_223362497.1, 422 aa)
- GlnA, Glutamine synthetase (COG0174; EC 6.3.1.2): C0679_RS07150 (WP_028977703.1, 444 aa)
- GltB1, Glutamate synthase domain 1 (COG0067; EC 1.4.1.13): C0679_RS05135 (WP_128166476.1, 1516 aa)
- GltB2, Glutamate synthase domain 2 (COG0069; EC 1.4.1.13): C0679_RS05135 (WP_128166476.1, 1516 aa)
- GltB3, Glutamate synthase domain 3 (COG0070; EC 1.4.1.13): C0679_RS05135 (WP_128166476.1, 1516 aa)
- GltD, NADPH-dependent glutamate synthase small chain (COG0493; EC 1.4.1.13): C0679_RS03145 (WP_028975802.1, 447 aa), C0679_RS05140 (WP_128166478.1, 486 aa)

Pathway or system: Glutamine biosynthesis.
